Transferases: transferring nitrogenous groups (EC 2.6) in the metabolic network seed_Opt208964_1 of Pseudomonas aeruginosa (strain ATCC 15692 / DSM 22644 / CIP 104116 / JCM 14847 / LMG 12228 / 1C / PRS 101 / PAO1)

- O-Phospho-4-hydroxy-L-threonine:2-oxoglutarate aminotransferase (rxn03445): 2-oxoglutarate + 4-(phosphooxy)-L-threonine <=> (R)-3-hydroxy-2-oxo-4-phosphooxybutanoate + L-glutamate [cytoplasm]. Genes: peg.3167. EC 2.6.1.52
- N-Succinyl-L-2,6-diaminoheptanedioate:2-oxoglutarate amino-transferase (rxn03087): 2-oxoglutarate + N-succinyl-(2S,6S)-2,6-diaminopimelate <=> (S)-2-succinylamino-6-oxoheptanedioate + L-glutamate [cytoplasm]. Genes: peg.3659. EC 2.6.1.17
- N2-succinyl-L-ornithine:2-oxoglutarate 5-aminotransferase (rxn02944): N(2)-succinyl-L-ornithine + 2-oxoglutarate <=> N-succinyl-L-glutamate 5-semialdehyde + L-glutamate [cytoplasm]. Genes: peg.896. EC 2.6.1.81
- pyridoxine 5'-phosphate synthase (rxn04070): 3-amino-2-oxopropyl phosphate + 1-deoxy-D-xylulose 5-phosphate => H(+) + pyridoxine 5'-phosphate + phosphate + 2 H2O [cytoplasm]. Genes: peg.774. EC 2.6.99.2
- L-Phenylalanine:2-oxoglutarate aminotransferase (rxn00493): 2-oxoglutarate + L-phenylalanine <=> 3-phenylpyruvate + L-glutamate [cytoplasm]. Genes: peg.2531 or (peg.3165 and peg.4447). EC 2.6.1.1, 2.6.1.42, 2.6.1.57, 2.6.1.9
- L-Alanine:3-oxopropanoate aminotransferase (rxn02925): L-alanine + 2-methyl-3-oxopropanoate <=> (S)-3-amino-2-methylpropanoate + pyruvate [cytoplasm]. Genes: peg.132 or peg.300. EC 2.6.1.18
- L-tyrosine:2-oxoglutarate aminotransferase (rxn00527): 2-oxoglutarate + L-tyrosine <=> 3-(4-hydroxyphenyl)pyruvate + L-glutamate [cytoplasm]. Genes: peg.3165 and peg.4447. EC 2.6.1.1, 2.6.1.5, 2.6.1.57, 2.6.1.9
- L-glutamine:D-fructose-6-phosphate isomerase (deaminating) (rxn00555): beta-D-fructose 6-phosphate + L-glutamine <=> alpha-D-glucosamine 6-phosphate + L-glutamate [cytoplasm]. Genes: peg.5546. EC 2.6.1.16
- L-arogenate:2-oxoglutarate aminotransferase (rxn01270): L-aspartate + prephenate <=> oxaloacetate + L-arogenate [cytoplasm]. Genes: peg.2531 or peg.3165. EC 2.6.1.1, 2.6.1.78
- 4-Hydroxy-L-glutamate:2-oxoglutarate aminotransferase (rxn02339): 4-hydroxy-2-oxoglutarate + L-glutamate <=> 2-oxoglutarate + (4S)-4-hydroxy-L-glutamate [cytoplasm]. Genes: peg.871 or peg.1655 or peg.5280. EC 2.6.1.23
- S-Adenosyl-L-methionine:8-amino-7-oxononanoate aminotransferase (rxn02312): (7R,8S)-7,8-diammoniononanoate + S-adenosyl-4-methylsulfanyl-2-oxobutanoate <=> S-adenosyl-L-methionine + (8S)-8-amino-7-oxononanoate [cytoplasm]. Genes: peg.222 or peg.421. EC 2.6.1.62
- 3-Phosphoserine:2-oxoglutarate aminotransferase (rxn02914): O-phospho-L-serine + 2-oxoglutarate <=> 3-phosphooxypyruvate + L-glutamate [cytoplasm]. Genes: peg.3167. EC 2.6.1.52
- L-Isoleucine:2-oxoglutarate aminotransferase (rxn01575): (S)-3-methyl-2-oxopentanoate + L-glutamate <=> L-isoleucine + 2-oxoglutarate [cytoplasm]. Genes: peg.5010. EC 2.6.1.42
- L-Aspartate:2-oxoglutarate aminotransferase (rxn00260): L-aspartate + 2-oxoglutarate <=> oxaloacetate + L-glutamate [cytoplasm]. Genes: peg.871 or peg.1655 or peg.5280. EC 2.6.1.1
- L-Leucine:2-oxoglutarate aminotransferase (rxn00806): L-leucine + 2-oxoglutarate <=> 4-methyl-2-oxopentanoate + L-glutamate [cytoplasm]. Genes: peg.5010. EC 2.6.1.42
- 4-aminobutanoate:2-oxoglutarate aminotransferase (rxn01204): 2-oxoglutarate + 4-aminobutanoate <=> succinate semialdehyde + L-glutamate [cytoplasm]. Genes: peg.267. EC 2.6.1.19
- N2-Acetyl-L-ornithine:2-oxoglutarate aminotransferase (rxn01637): N-acetyl-L-glutamate 5-semialdehyde + L-glutamate <=> 2-oxoglutarate + N(2)-acetyl-L-ornithine [cytoplasm]. Genes: peg.531. EC 2.6.1.11
- chorismate:L-glutamine aminotransferase (rxn01257): 4-amino-4-deoxychorismate + L-glutamate <=> chorismate + L-glutamine [cytoplasm]. Genes: peg.650 or peg.1003 or peg.1759. EC 2.6.1.85
- (2-Aminoethyl)phosphonate:pyruvate aminotransferase (rxn02900): L-alanine + phosphonoacetaldehyde <=> (2-aminoethyl)phosphonate + pyruvate [cytoplasm]. Genes: peg.1311. EC 2.6.1.37
- 5-Amino-2-oxopentanoate:2-oxoglutarate aminotransferase (rxn02320): 2-oxoglutarate + L-histidinol phosphate <=> 3-(imidazol-4-yl)-2-oxopropyl phosphate + L-glutamate [cytoplasm]. Genes: peg.3165 and peg.4447. EC 2.6.1.9
- L-Alanine:3-oxopropanoate aminotransferase (rxn00656): L-alanine + 3-oxopropanoate <=> beta-alanine + pyruvate [cytoplasm]. Genes: peg.132 or peg.300. EC 2.6.1.18
- 5-Aminopentanoate:2-oxoglutarate aminotransferase (rxn01631): 2-oxoglutarate + 5-aminopentanoate <=> 5-oxopentanoate + L-glutamate [cytoplasm]. Genes: peg.267. EC 2.6.1.48
- R07396 (rxn05108): 2-oxoglutarate + L-methionine <=> 4-methylsulfanyl-2-oxobutanoate + L-glutamate [cytoplasm]. EC 2.6.1.57
- L-Valine:2-oxoglutarate aminotransferase (rxn00903): L-valine + 2-oxoglutarate <=> 3-methyl-2-oxobutanoate + L-glutamate [cytoplasm]. Genes: peg.5010. EC 2.6.1.42
